MapMan bin: Amino acid metabolism > degradation > branched-chain amino acid > isoleucine
Species: Eucalyptus grandis
Database: MapMan bin assignment (PLAZA 5.0)
Identifier: 4.2.7.7
Parent bin: Amino acid metabolism > degradation > branched-chain amino acid
Child terms with annotated genes: Amino acid metabolism > degradation > branched-chain amino acid > isoleucine > 3-hydroxypropionate dehydrogenase (2)

Amino acid metabolism > degradation > branched-chain amino acid > isoleucine > 3-hydroxypropionate dehydrogenase (2):
LOC104440683, Eucgr.D00258
